Selenocompound metabolism - Pantoea allii
KEGG pathway palt00450
Organism: Pantoea allii (Prokaryotes > Bacteria > Enterobacteria > Pantoea)
Genes are placed on KEGG's reference pathway by orthology. The organism may not use every step.
Only part of this genome's gene assignments is listed here.
Class: Metabolism > Metabolism of other amino acids

## Reactions
* L-Selenocysteine => L-Alanine + Hydrogen selenide. L-Selenocysteine + Reduced acceptor <=> Hydrogen selenide + L-Alanine + Acceptor (R03599, EC 4.4.1.16). Catalysed by cysteine desulfurase / selenocysteine lyase: sufS (ACRPH8_12440).
* Selenate => Adenylyl selenate. ATP + Selenate <=> Diphosphate + Adenylyl selenate (R04929, EC 2.7.7.4). Catalysed by sulfate adenylyltransferase subunit 1: cysN (ACRPH8_04995); sulfate adenylyltransferase subunit 2: cysD (ACRPH8_04990).
* L-Selenocysteine => L-Selenocystathionine. O-Phosphorylhomoserine + L-Selenocysteine <=> L-Selenocystathionine + Orthophosphate (R04944, EC 2.5.1.48). Catalysed by cystathionine gamma-synthase: metB (ACRPH8_00910).
* L-Selenocystathionine => Selenohomocysteine. L-Selenocystathionine + H2O <=> Selenohomocysteine + Ammonia + Pyruvate (R04941, EC 4.4.1.13). Catalysed by cysteine-S-conjugate beta-lyase: metC (ACRPH8_03680).
* L-Selenocysteine => L-Selenocystathionine. O-Succinyl-L-homoserine + L-Selenocysteine <=> L-Selenocystathionine + Succinate (R04946, EC 2.5.1.48). Catalysed by cystathionine gamma-synthase: metB.
